Isopentenyl diphosphate biosynthesis via mevalonate pathway in Huiozyma naganishii CBS 8797

Class: Isoprenoid biosynthesis. Proteins placed by automatic annotation (unreviewed entries).

Sub-pathway: isopentenyl diphosphate from (R)-mevalonate
Step 1 of 3: mevalonate kinase (EC 2.7.1.36). Genes: KNAG0J01960 (KNAG_0J01960, J7S2W4)
  (R)-mevalonate + ATP = (R)-5-phosphomevalonate + ADP + H(+) [RHEA:17065]
Step 2 of 3: phosphomevalonate kinase (EC 2.7.4.2). Genes: KNAG0J02060 (KNAG_0J02060, J7S2X1)
  (R)-5-phosphomevalonate + ATP = (R)-5-diphosphomevalonate + ADP [RHEA:16341]
Step 3 of 3: diphosphomevalonate decarboxylase (EC 4.1.1.33). Genes: KNAG0D00260 (KNAG_0D00260, J7S5C5)
  (R)-5-diphosphomevalonate + ATP = isopentenyl diphosphate + ADP + CO2 + phosphate [RHEA:23732]
